Galactose metabolism - Polyergus mexicanus
KEGG pathway pmec00052
Organism: Polyergus mexicanus (Eukaryotes > Animals > Insects > Hymenoptera)
Derived from the reference map by orthology, which does not show that the pathway is active here.
Class: Metabolism > Carbohydrate metabolism

Galactose degradation, Leloir pathway, galactose => alpha-D-glucose-1P (module M00632, complete in this genome)
Step 1: D-Galactose <=> alpha-D-Galactose (R10619, EC 5.1.3.3). Catalysed by aldose 1-epimerase: 138936271, 138936701, 138937331.
Step 2: alpha-D-Galactose => alpha-D-Galactose 1-phosphate. ATP + alpha-D-Galactose <=> ADP + alpha-D-Galactose 1-phosphate (R01092, EC 2.7.1.6). Catalysed by galactokinase: 138945075.
Step 3: alpha-D-Galactose 1-phosphate + UDP-glucose <=> UDP-alpha-D-galactose + D-Glucose 1-phosphate. UDP-glucose + alpha-D-Galactose 1-phosphate <=> D-Glucose 1-phosphate + UDP-alpha-D-galactose (R00955, EC 2.7.7.12). Catalysed by UDPglucose--hexose-1-phosphate uridylyltransferase: Galt (138932367).
Step 4: UDP-alpha-D-galactose <=> UDP-glucose. UDP-glucose <=> UDP-alpha-D-galactose (R00291, EC 5.1.3.2). Catalysed by UDP-glucose 4-epimerase: Gale (138939470), 138944476.

Further reactions
D-Galactose <=> Galactitol. D-Galactose + NADH + H+ <=> Galactitol + NAD+ (R01093, EC 1.1.1.21). Catalysed by aldehyde reductase: 138942607.
D-Tagatose 6-phosphate <=> D-Tagatose 1,6-bisphosphate. D-Tagatose 6-phosphate + ATP <=> D-Tagatose 1,6-bisphosphate + ADP (R03236, EC 2.7.1.11). Catalysed by 6-phosphofructokinase 1: Pfk (138933164).
D-Tagatose 6-phosphate <=> D-Tagatose 1,6-bisphosphate. CTP + D-Tagatose 6-phosphate <=> CDP + D-Tagatose 1,6-bisphosphate (R03237, EC 2.7.1.11). Catalysed by 6-phosphofructokinase 1: Pfk.
D-Tagatose 6-phosphate <=> D-Tagatose 1,6-bisphosphate. UTP + D-Tagatose 6-phosphate <=> UDP + D-Tagatose 1,6-bisphosphate (R03238, EC 2.7.1.11). Catalysed by 6-phosphofructokinase 1: Pfk.
D-Tagatose 6-phosphate <=> D-Tagatose 1,6-bisphosphate. ITP + D-Tagatose 6-phosphate <=> IDP + D-Tagatose 1,6-bisphosphate (R03239, EC 2.7.1.11). Catalysed by 6-phosphofructokinase 1: Pfk.
D-Galactose <=> Galactitol. D-Galactose + NADPH + H+ <=> Galactitol + NADP+ (R01095, EC 1.1.1.21). Catalysed by aldehyde reductase: 138942607.
Lactose => alpha-D-Glucose + D-Galactose. Lactose + H2O <=> alpha-D-Glucose + D-Galactose (R01678, EC 3.2.1.23). Catalysed by beta-galactosidase: 138936540.
alpha-D-Glucose <=> alpha-D-Glucose 6-phosphate. ATP + alpha-D-Glucose <=> ADP + alpha-D-Glucose 6-phosphate (R01786, EC 2.7.1.1). Catalysed by hexokinase: Hex-a (138934844), 138937662.
Sucrose => D-Glucose + D-Fructose. Sucrose + H2O <=> D-Fructose + D-Glucose (R00801, EC 3.2.1.20). Catalysed by alpha-glucosidase: Hbg3 (138934474), Hbg2 (138943567); lysosomal alpha-glucosidase: 138931630.
D-Glucose 1-phosphate <=> UDP-glucose. UTP + D-Glucose 1-phosphate <=> Diphosphate + UDP-glucose (R00289, EC 2.7.7.9). Catalysed by UTP--glucose-1-phosphate uridylyltransferase: Ugp (138943752).
D-Glucose 1-phosphate <=> alpha-D-Glucose 6-phosphate (R00959, EC 5.4.2.2). Catalysed by phosphoglucomutase: Pgm1 (138934559); phosphoglucomutase / phosphopentomutase: Pgm2a (138934513).

Modules complete in this genome
Galactose degradation, Leloir pathway, galactose => alpha-D-glucose-1P (M00632)
UDP-Gal biosynthesis, Gal => UDP-Gal (M00554)
